# RNA biosynthesis > transcriptional regulation > B3  transcription factor superfamily > transcription factor (RAV/NGATHA)

Organism: Citrus clementina
Source: MapMan bin assignment (PLAZA 5.0)

Genes assigned to this bin (7):
- LOC18039984 (AP2/ERF and B3 domain-containing transcription repressor RAV2)
- LOC18053018 (AP2/ERF and B3 domain-containing transcription factor At1g51120)
- LOC18037991 (B3 domain-containing protein At2g36080)
- LOC18047067 (B3 domain-containing protein Os03g0120900)
- LOC18054255 (AP2/ERF and B3 domain-containing transcription factor At1g50680)
- LOC18044020 (AP2/ERF and B3 domain-containing transcription repressor RAV2)
- LOC18047347 (B3 domain-containing protein Os03g0120900)

Identifier: 15.5.5.3
Parent bin: RNA biosynthesis > transcriptional regulation > B3  transcription factor superfamily
